A KEGG organism pathway
Organism: Cellulosilyticum lentocellum (Prokaryotes > Bacteria > Clostridia > Cellulosilyticum)
The steps and any description are KEGG's general ones. This genome's genes are matched to them by orthology.

[Reaction sequence 1]
Step 1: L-Serine => O-Acetyl-L-serine. L-Serine + Acetyl-CoA <=> O-Acetyl-L-serine + CoA (R00586, EC 2.3.1.30). Catalysed by serine O-acetyltransferase: Clole_1347, Clole_1507.
Step 2: O-Acetyl-L-serine + Hydrogen sulfide => L-Cysteine. O-Acetyl-L-serine + Hydrogen sulfide <=> L-Cysteine + Acetate (R00897, EC 2.5.1.47). Catalysed by cysteine synthase: Clole_1686, Clole_4171, Clole_1506.

[Further reactions]
* Sulfate <=> Adenylyl sulfate. ATP + Sulfate <=> Diphosphate + Adenylyl sulfate (R00529, EC 2.7.7.4). Catalysed by sulfate adenylyltransferase subunit 1: Clole_0052; sulfate adenylyltransferase subunit 2: Clole_0051.
* Sulfite <=> Hydrogen sulfide. Hydrogen sulfide + 6 Oxidized ferredoxin + 3 H2O <=> Sulfite + 6 Reduced ferredoxin + 6 H+ (R00859, EC 1.8.7.1). Catalysed by sulfite reductase (ferredoxin): Clole_0053.
* Adenylyl sulfate <=> Sulfite. AMP + Sulfite + FAD <=> Adenylyl sulfate + FADH2 (R08553, EC 1.8.99.2). Catalysed by adenylylsulfate reductase, subunit A: Clole_0049; adenylylsulfate reductase, subunit B: Clole_0050.
* 3'-Phosphoadenylyl sulfate => Adenylyl sulfate. 3'-Phosphoadenylyl sulfate + H2O <=> Adenylyl sulfate + Orthophosphate (R00508, EC 3.1.3.7). Catalysed by bifunctional oligoribonuclease and PAP phosphatase NrnA: Clole_1254.
* L-Homoserine => O-Succinyl-L-homoserine. Succinyl-CoA + L-Homoserine <=> CoA + O-Succinyl-L-homoserine (R01777, EC 2.3.1.46). Catalysed by homoserine O-succinyltransferase/O-acetyltransferase: Clole_2882.

[Other genes on the map]
* Clole_0045: sulfate ABC transporter, periplasmic sulfate-binding protein [K23163]
* Clole_0046: sulfate ABC transporter, inner membrane subunit CysT [K02046]
* Clole_0047: sulfate ABC transporter, inner membrane subunit CysW [K02047]
* Clole_0048: sulfate ABC transporter, ATPase subunit [K02045; EC 7.3.2.3]
* Clole_4035: nitrogenase cofactor biosynthesis protein NifB [K15553]
* Clole_4037: ABC-type transporter, integral membrane subunit [K15554]
* Clole_4036: Taurine-transporting ATPase [K15555; EC 7.6.2.14]

Name of this pathway: Sulfur metabolism - Cellulosilyticum lentocellum
KEGG pathway cle00920
Class: Metabolism > Energy metabolism

[Modules complete in this genome]
* Cysteine biosynthesis, serine => cysteine (M00021)
